MapMan bin: Enzyme classification > EC_2 transferases > EC_2.3 acyltransferase
Species: Solanum tuberosum
Database: MapMan bin assignment (PLAZA 5.0)
Identifier: 50.2.3
Parent bin: Enzyme classification > EC_2 transferases

Genes assigned to this bin (112):
PGSC0003DMG400036129, LOC102586710, LOC102597367, PGSC0003DMG400036499, PGSC0003DMG400013999, LOC102582308, LOC102585244, LOC102594495, PGSC0003DMG400040501, LOC107061326, PGSC0003DMG400029256, PGSC0003DMG400017983, PGSC0003DMG400042441, PGSC0003DMG400023230, PGSC0003DMG400026632, PGSC0003DMG401026367, LOC107057724, LOC102581513, LOC107061453, LOC102605147, PGSC0003DMG400027462, LOC107058426, LOC102595755, LOC102580108, LOC102589019,
LOC102584624, LOC107057821, LOC102597144, LOC102604755, PGSC0003DMG400025206, PGSC0003DMG400017431, LOC102579111, PGSC0003DMG400029262, PGSC0003DMG400004889, PGSC0003DMG400001076, LOC107060478, LOC102599933, LOC102600568, PGSC0003DMG400013998, LOC102601444, PGSC0003DMG400005058, PGSC0003DMG400046086, PGSC0003DMG400001075, LOC102597068, PGSC0003DMG402015193, PGSC0003DMG400009393, PGSC0003DMG400014003, LOC102603382, PGSC0003DMG400013169, LOC107060580,
LOC107058422, LOC102592400, PGSC0003DMG400007312, PGSC0003DMG400029264, LOC102586256, PGSC0003DMG400007411, LOC102577662, LOC102587282, LOC107058432, LOC102584011, LOC102605429, LOC107058033, PGSC0003DMG401011536, LOC102581131, LOC102599397, PGSC0003DMG400007171, LOC102598013, PGSC0003DMG400005059, LOC107058034, PGSC0003DMG400024290, LOC102605928, PGSC0003DMG400006730, LOC102581935, LOC102593304, LOC107060902,
PGSC0003DMG400026366, LOC102596330, LOC107058424, PGSC0003DMG400017981, PGSC0003DMG400006731, LOC102586116, LOC102578320, PGSC0003DMG400004448, LOC107058428, LOC102604078, LOC107058038, LOC102578730, PGSC0003DMG400008635, LOC102585228, LOC102585252, PGSC0003DMG400023594, PGSC0003DMG400009211, LOC102596634, PGSC0003DMG400042913, PGSC0003DMG400007310, LOC102583589, LOC102585820, PGSC0003DMG400018014, PGSC0003DMG400026254, LOC102598447,
PGSC0003DMG400027463, PGSC0003DMG400018699, PGSC0003DMG400013200, LOC102598379, LOC102589362, PGSC0003DMG400007800, LOC107059221, PGSC0003DMG400024138, PGSC0003DMG400010327, PGSC0003DMG401026977, LOC102600552, PGSC0003DMG401015193
